A KEGG organism pathway
Organism: Erythrobacter mangrovi (Prokaryotes > Bacteria > Alphaproteobacteria > Erythrobacter)
Projected from a reference pathway through KEGG orthologs, so not all of it need apply to this organism.
Only part of this genome's gene assignments is listed here.

[Interactions and regulation (reference wiring, genes placed by orthology)]
- HQR01_06005 [acrA] binds HQR01_07790 [acrB].

[Genes]
- HQR01_10080: N-acetylmuramoyl-L-alanine amidase [K01448; EC 3.5.1.28]
- HQR01_06005: efflux RND transporter periplasmic adaptor subunit [K03585]
- HQR01_10370: peptidylprolyl isomerase [K03767; EC 5.2.1.8]
- HQR01_14085: Do family serine endopeptidase [K04771; EC 3.4.21.107]
- HQR01_07790: efflux RND transporter permease subunit [K18138]

Name of this pathway: Cationic antimicrobial peptide (CAMP) resistance - Erythrobacter mangrovi
KEGG pathway emv01503
Class: Human Diseases > Drug resistance: antimicrobial
